# Vitamin B6 metabolism - Psychrobacter sp. DAB_AL43B
KEGG pathway psyc00750
Organism: Psychrobacter sp. DAB_AL43B (Prokaryotes > Bacteria > other Gammaproteobacteria > Psychrobacter)
Projected from a reference pathway through KEGG orthologs, so not all of it need apply to this organism.
Class: Metabolism > Metabolism of cofactors and vitamins

[Pyridoxal phosphate biosynthesis, erythrose-4P => pyridoxal-P (module M00124, partly present)]
1) D-Erythrose 4-phosphate <=> 4-Phospho-D-erythronate. Reaction R01825. No gene is listed for this step.
2) 4-Phospho-D-erythronate <=> 2-Oxo-3-hydroxy-4-phosphobutanoate. 4-Phospho-D-erythronate + NAD+ <=> 2-Oxo-3-hydroxy-4-phosphobutanoate + NADH + H+ (R04210, EC 1.1.1.290). Catalysed by erythronate-4-phosphate dehydrogenase: pdxB (DABAL43B_0350).
3) 2-Oxo-3-hydroxy-4-phosphobutanoate <=> O-Phospho-4-hydroxy-L-threonine. O-Phospho-4-hydroxy-L-threonine + 2-Oxoglutarate <=> 2-Oxo-3-hydroxy-4-phosphobutanoate + L-Glutamate (R05085, EC 2.6.1.52). Catalysed by phosphoserine aminotransferase: serC (DABAL43B_1382).
4) O-Phospho-4-hydroxy-L-threonine => 2-Amino-3-oxo-4-phosphonooxybutyrate. O-Phospho-4-hydroxy-L-threonine + NAD+ <=> 2-Amino-3-oxo-4-phosphonooxybutyrate + NADH + H+ (R05681, EC 1.1.1.262). Catalysed by 4-hydroxythreonine-4-phosphate dehydrogenase: pdxA (DABAL43B_1355).
5) 2-Amino-3-oxo-4-phosphonooxybutyrate => 3-Amino-2-oxopropyl phosphate. 2-Amino-3-oxo-4-phosphonooxybutyrate <=> 3-Amino-2-oxopropyl phosphate + CO2 (R07406, EC 1.1.1.262). Catalysed by 4-hydroxythreonine-4-phosphate dehydrogenase: pdxA.
6) 3-Amino-2-oxopropyl phosphate => Pyridoxine phosphate. 3-Amino-2-oxopropyl phosphate + 1-Deoxy-D-xylulose 5-phosphate <=> Pyridoxine phosphate + Orthophosphate + 2 H2O (R05838, EC 2.6.99.2). Catalysed by pyridoxine 5-phosphate synthase: pdxJ (DABAL43B_0432).
7) Pyridoxine phosphate => Pyridoxal phosphate. Pyridoxine phosphate + Oxygen <=> Hydrogen peroxide + Pyridoxal phosphate (R00278, EC 1.4.3.5). Catalysed by pyridoxamine 5'-phosphate oxidase: pdxH (DABAL43B_1199).

[Further reactions]
  O-Phospho-4-hydroxy-L-threonine => 4-Hydroxy-L-threonine. O-Phospho-4-hydroxy-L-threonine + H2O <=> 4-Hydroxy-L-threonine + Orthophosphate (R05086, EC 4.2.3.1). Catalysed by threonine synthase: thrC (DABAL43B_2818).
  Pyridoxine <=> Pyridoxal. Pyridoxine + Oxygen <=> Pyridoxal + Hydrogen peroxide (R01711, EC 1.4.3.5). Catalysed by pyridoxamine 5'-phosphate oxidase: pdxH.
  Pyridoxamine phosphate => Pyridoxal phosphate. Pyridoxamine phosphate + H2O + Oxygen <=> Pyridoxal phosphate + Ammonia + Hydrogen peroxide (R00277, EC 1.4.3.5). Catalysed by pyridoxamine 5'-phosphate oxidase: pdxH.
  Pyridoxamine <=> Pyridoxal. Pyridoxamine + H2O + Oxygen <=> Pyridoxal + Ammonia + Hydrogen peroxide (R01710, EC 1.4.3.5). Catalysed by pyridoxamine 5'-phosphate oxidase: pdxH.
